Lysine degradation in Photobacterium phosphoreum
Subsystem of Photobacterium_phosphoreum_S39_bc34_testmultiplegenomes (TheMEMOLab/SalmonMicrobialGenomeAtlas_SMGA), a genome-scale metabolic model of Photobacterium phosphoreum. It holds 4 reactions and 3 genes.
The model file names no subsystems; reactions are grouped by the subsystem or pathway that their identifiers have in BiGG, VMH, KEGG or MetaCyc, so a group may be only a fragment of its pathway.

1. L Lysine 2 3 aminomutase, EC 5.4.3.2
   L-Lysine ⇌ (3S)-3,6-Diaminohexanoate  (cytosol)
   Genes: Photobacterium_phosphoreum_S39_bc34__testmultiplegenomes.RAST.CDS.1631

2. L lysine carboxy lyase cadaverine forming, EC 4.1.1.18
   H+ + L-Lysine → CO2 + 1,5-Diaminopentane  (cytosol)
   Genes: Photobacterium_phosphoreum_S39_bc34__testmultiplegenomes.RAST.CDS.1458

3. Butanoyl CoA acceptor 2 3 oxidoreductase, EC 1.3.1.44, 1.3.8.1
   H+ + NADH + Crotonoyl-CoA → NAD+ + Butanoyl-CoA  (cytosol)
   Genes: Photobacterium_phosphoreum_S39_bc34__testmultiplegenomes.RAST.CDS.782

4. R04175
   6-Amino-2-oxohexanoate → H2O + H+ + Delta1-Piperideine-2-carboxylate  (cytosol)
   Genes: unknown gene